Glycine cleavage in Trichocoleus desertorum NBK24

Genome GCF_030409055.1 (Cyanobacteriota); 5 of 5 orthologous groups present.

- GcvP1, Glycine cleavage system protein P (pyridoxal-binding), N-terminal domain (COG0403; EC 1.4.4.2): PH595_RS03260 (WP_290226474.1, 1020 aa)
- GcvP2, Glycine cleavage system protein P (pyridoxal-binding), C-terminal domain (COG1003; EC 1.4.4.2): PH595_RS03260 (WP_290226474.1, 1020 aa)
- GcvT, Glycine cleavage system protein T (aminomethyltransferase) (COG0404; EC 2.1.2.10): PH595_RS22730 (WP_290224439.1, 445 aa)
- GcvH, Glycine cleavage system protein H (lipoate-binding) (COG0509): PH595_RS03265 (WP_290226475.1, 129 aa)
- Lpd, Dihydrolipoyl dehydrogenase (COG1249; EC 1.8.1.4): PH595_RS03995 (WP_290226637.1, 445 aa), PH595_RS12115 (WP_290228359.1, 487 aa), PH595_RS14455 (WP_290221617.1, 477 aa), PH595_RS19265 (WP_290223218.1, 510 aa), PH595_RS24865 (WP_290225226.1, 447 aa)
